Organism: Cardamine hirsuta
Source: MapMan bin assignment (PLAZA 5.0)

Genes assigned to this bin (3):
- CARHR090680
- CARHR201760
- CARHR201750

MapMan bin: Chromatin organisation > DNA methylation > RNA-independent DNA methylation > ASI1-AIPP1-EDM2 chromatin silencing regulator complex > component ASI1/IBM2
Identifier: 12.5.2.5.1
Parent bin: Chromatin organisation > DNA methylation > RNA-independent DNA methylation > ASI1-AIPP1-EDM2 chromatin silencing regulator complex
